Organism: Cenchrus purpureus
Source: MapMan bin assignment (PLAZA 5.0)

Genes assigned to this bin (2):
- GWHGAORA002526
- GWHGAORA037471

MapMan bin: DNA damage response > base excision repair (BER) > apurinic/apyrimidinic (AP) endonuclease activities > AP-endonuclease (APE1)
Identifier: 14.5.10.1
Parent bin: DNA damage response > base excision repair (BER) > apurinic/apyrimidinic (AP) endonuclease activities
